L-methionine biosynthesis via de novo pathway in Anaerococcus prevotii DSM 20548

Class: Amino-acid biosynthesis. Proteins placed by automatic annotation (unreviewed entries).

Sub-pathway: O-acetyl-L-homoserine from L-homoserine
Step 1 of 1: homoserine O-acetyltransferase (EC 2.3.1.31). Genes: metAA (Apre_0280, C7RFS0)
  L-homoserine + acetyl-CoA = O-acetyl-L-homoserine + CoA [RHEA:13701]
